MapMan bin: Amino acid metabolism > degradation > gamma-aminobutyrate (GABA)
Species: Hordeum vulgare
Database: MapMan bin assignment (PLAZA 5.0)
Identifier: 4.2.2
Parent bin: Amino acid metabolism > degradation
Child terms with annotated genes: Amino acid metabolism > degradation > gamma-aminobutyrate (GABA) > gamma-aminobutyric acid pyruvate transaminase (2); Amino acid metabolism > degradation > gamma-aminobutyrate (GABA) > succinate formation (1); Amino acid metabolism > degradation > gamma-aminobutyrate (GABA) > gamma-hydroxybutyrate formation (2)

Amino acid metabolism > degradation > gamma-aminobutyrate (GABA) > gamma-aminobutyric acid pyruvate transaminase (2):
- Horvu_MOREX_7H01G477500
- Horvu_MOREX_2H01G605600

Amino acid metabolism > degradation > gamma-aminobutyrate (GABA) > succinate formation (1):
- Horvu_MOREX_6H01G207600

Amino acid metabolism > degradation > gamma-aminobutyrate (GABA) > gamma-hydroxybutyrate formation (2):
Horvu_MOREX_3H01G297700 Horvu_MOREX_6H01G196000
